L-methionine biosynthesis via de novo pathway in Acinetobacter guerrae

Class: Amino-acid biosynthesis. Proteins placed by automatic annotation (unreviewed entries).

Sub-pathway: L-homoserine from L-aspartate
Step 1 of 3: aspartate kinase (EC 2.7.2.4). Genes: D7V21_01885 (A0A3A8EQ79)
  L-aspartate + ATP = 4-phospho-L-aspartate + ADP [RHEA:23776]
Step 2 of 3: aspartate-semialdehyde dehydrogenase (EC 1.2.1.11). Genes: asd (D7V21_06720, A0A3A8EK01)
  L-aspartate 4-semialdehyde + phosphate + NADP(+) = 4-phospho-L-aspartate + NADPH + H(+) [RHEA:24284]
Step 3 of 3: homoserine dehydrogenase (EC 1.1.1.3). Genes: D7V21_11505 (A0A3A8ED28)
  L-homoserine + NAD(+) = L-aspartate 4-semialdehyde + NADH + H(+) [RHEA:15757]

Sub-pathway: O-succinyl-L-homoserine from L-homoserine
Step 1 of 1: homoserine O-succinyltransferase (EC 2.3.1.46). Genes: metXS (D7V21_06445, A0A3A8EIG8)
  L-homoserine + succinyl-CoA = O-succinyl-L-homoserine + CoA [RHEA:22008]

Sub-pathway: L-homocysteine from O-succinyl-L-homoserine
Step 1 of 1. Genes: metZ (D7V21_10980, A0A3A8ECT6)
  O-succinyl-L-homoserine + hydrogen sulfide = L-homocysteine + succinate [RHEA:27826]

Sub-pathway: L-methionine from L-homocysteine (MetH route)
Step 1 of 1: methionine synthase (EC 2.1.1.13). Genes: D7V21_04475 (A0A3A8ELK1)
  (6S)-5-methyl-5,6,7,8-tetrahydrofolate + L-homocysteine = (6S)-5,6,7,8-tetrahydrofolate + L-methionine [RHEA:11172]
